Translation factors in Jonquetella anthropi DSM 22815

Genome GCF_000237805.1 (Synergistota); 12 of 21 orthologous groups present.

- SUI1, Translation initiation factor 1 (eIF-1/SUI1) (COG0023): JONANDRAFT_RS02745 (WP_008520705.1, 130 aa)
- TufA, Translation elongation factor EF-Tu, a GTPase (COG0050): JONANDRAFT_RS05210 (WP_008521496.1, 399 aa)
- Pth, Peptidyl-tRNA hydrolase (COG0193; EC 3.1.1.29): JONANDRAFT_RS01345 (WP_008522214.1, 199 aa)
  an N-acyl-L-alpha-aminoacyl-tRNA + H2O = an N-acyl-L-amino acid + a tRNA + H(+)
- PrfA, Protein chain release factor RF1 (COG0216): JONANDRAFT_RS06355 (WP_008523241.1, 358 aa)
- Efp, Translation elongation factor P (EF-P)/translation initiation factor 5A (eIF-5A) (COG0231): JONANDRAFT_RS07040 (WP_008519506.1, 190 aa)
- Tsf, Translation elongation factor EF-Ts (COG0264): JONANDRAFT_RS03255 (WP_008520931.1, 201 aa)
- InfC, Translation initiation factor IF-3 (COG0290): JONANDRAFT_RS03695 (WP_008521059.1, 182 aa)
- InfA, Translation initiation factor IF-1 (COG0361): JONANDRAFT_RS05305 (WP_008521513.1, 73 aa)
- FusA, Translation elongation factor EF-G, a GTPase (COG0480): JONANDRAFT_RS03940 (WP_008522863.1, 693 aa), JONANDRAFT_RS05435 (WP_008523087.1, 694 aa)
- InfB, Translation initiation factor IF-2, a GTPase (COG0532): JONANDRAFT_RS02690 (WP_155801287.1, 698 aa)
- PrfB, Protein chain release factor PrfB (COG1186): JONANDRAFT_RS05160 (WP_008523055.1, 364 aa)
- SelB, Selenocysteine-specific translation elongation factor SelB (COG3276): JONANDRAFT_RS02335 (WP_008522628.1, 642 aa)
Not found in this genome: SUI2 (COG1093), GCD2 (COG1184), eRF1 (COG1503), GCD7 (COG1601), TIF6 (COG1976), EFB1 (COG2092), PrfC (COG4108), TEF1 (COG5256), GCD11 (COG5257)
